Organism: Sporormia fimetaria CBS 119925. Proteins placed by automatic annotation (unreviewed entries).

Sub-pathway: L-homoserine from L-aspartate
Step 3 of 3: homoserine dehydrogenase (EC 1.1.1.3). Genes: M011DRAFT_422161 (A0A6A6VG16)
  L-homoserine + NADP(+) = L-aspartate 4-semialdehyde + NADPH + H(+) [RHEA:15761]

Not placed at a step:
Other members. Genes: M011DRAFT_472150 (A0A6A6UXS4)

Pathway: L-methionine biosynthesis via de novo pathway (amino-acid biosynthesis) in Sporormia fimetaria CBS 119925.
